One subsystem of EMBL GEMs Chelonobacter oris 1662, a genome-scale metabolic model of Chelonobacter oris 1662: 5 reactions and 3 genes.
The model file names no subsystems; reactions are grouped by the subsystem or pathway that their identifiers have in BiGG, VMH, KEGG or MetaCyc, so a group may be only a fragment of its pathway.

1. Histidinol phosphate transaminase, EC 2.6.1.9
   L-Glutamate + 3-(Imidazol-4-yl)-2-oxopropyl phosphate → 2-Oxoglutarate + H+ + L-Histidinol phosphate  (cytosol)
   Genes: WP_034613777.1

2. 5 deoxyribos 5 ylhomocysteinase, EC 4.4.1.21
   H2O + S-Ribosyl-L-homocysteine → L-Homocysteine + D-Ribose  (cytosol)

3. O succinylhomoserine lyase  methanethiol, EC 4.2.99.9
   O-Succinyl-L-homoserine + Methanethiol → H+ + L-Methionine + Succinate  (cytosol)
   Genes: WP_034614001.1

4. L methionine S oxide reductase  H2O2
   Hydrogen peroxide + L-Methionine → H2O + L Methionine S oxide  (cytosol)
   Genes: WP_034613181.1

5. L methionine S oxide reductase  trdrd, EC 1.8.4.13, 1.8.4.14
   Reduced thioredoxin + L Methionine S oxide → H2O + L-Methionine + Oxidized thioredoxin  (cytosol)
   Genes: WP_034613181.1

Subsystem: Amino acids and related molecules